L-valine degradation in Streptomyces angustmyceticus

Class: Amino-acid degradation. Proteins placed by automatic annotation (unreviewed entries).

Member: valine dehydrogenase (NAD(+)) (EC 1.4.1.23). Genes: vdh (San01_43550, A0A5J4LMT2)
  L-valine + NAD(+) + H2O = 3-methyl-2-oxobutanoate + NH4(+) + NADH + H(+) [RHEA:30763]
